Starch and sucrose metabolism in unclassified Ruminococcaceae (metagenomic species pangenome msp_0891)
Subsystem of Gut microbiome atlas model msp_0891, a genome-scale metabolic model of unclassified Ruminococcaceae (metagenomic species pangenome msp_0891). It holds 10 reactions.
The model file names no subsystems; reactions are grouped by the subsystem or pathway that their identifiers have in BiGG, VMH, KEGG or MetaCyc, so a group may be only a fragment of its pathway.

reaction | equation | compartment | EC | gene rule | PMID
alpha,alpha-Trehalose glucohydrolase | H2O + TRHL => 2 D-Glucose | cytosol | 3.2.1.28 | - | -
Amylomaltase (maltotriose) | Maltose + Amylotriose <=> D-Glucose + Maltotetraose | cytosol | 2.4.1.25 | - | -
Amylomaltase (maltotetraose) | Maltose + Maltotetraose <=> D-Glucose + Maltopentaose | cytosol | 2.4.1.25 | - | -
Amylomaltase (maltopentaose) | Maltose + Maltopentaose <=> D-Glucose + Maltohexaose | cytosol | 2.4.1.25 | - | -
beta-D-Glucose 1-phosphate 1,6-phosphomutase | beta-D-Glucose 1-phosphate <=> beta-D-Glucose 6-phosphate | cytosol | 5.4.2.6 | - | -
1,4-alpha-D-Glucan:orthophosphate alpha-D-glucosyltransferase | Phosphate + H+ + Starch <=> Glucose-1-phosphate + Amylose | cytosol | 2.4.1.1 | - | -
ATP:alpha-D-glucose-1-phosphate adenyltransferase | ATP + Glucose-1-phosphate <=> PPi + ADPglucose | cytosol | 2.7.7.27 | - | -
Cyclomaltodextrin dextrin-hydrolase (decyclizing) | H2O + Cyclomaltodextrin => Maltodextrin | cytosol | 3.2.1.54 | - | -
1,4-alpha-D-Glucan maltohydrolase | Starch => 4 D-Glucose + Maltose | cytosol | 3.2.1.2 | - | -
alpha-D-Glucoside glucohydrolase | H2O + Maltose => 2 D-Glucose | cytosol | 3.2.1.20 | - | -